Pathway: Peptidoglycan biosynthesis - Vibrio diabolicus
KEGG pathway vdb00550
Organism: Vibrio diabolicus (Prokaryotes > Bacteria > other Gammaproteobacteria > Vibrio)
Projected from a reference pathway through KEGG orthologs, so not all of it need apply to this organism.
Class: Metabolism > Glycan biosynthesis and metabolism

Peptidoglycan is a macromolecule made of long aminosugar strands cross-linked by short peptides. It forms the cell wall in bacteria surrounding the cytoplasmic membrane. The glycan strands are typically comprised of repeating N-acetylglucosamine (GlcNAc) and N-acetylmuramic acid (MurNAc) disaccharides. Each MurNAc is linked to a peptide of three to five amino acid residues. Disaccharide subunits are first assembled on the cytoplasmic side of the bacterial membrane on a polyisoprenoid anchor (lipid I and II). Polymerization of disaccharide subunits by transglycosylases and cross-linking of glycan strands by transpeptidases occur on the other side of the membrane. Bacterial cell wall biosynthesis inhibitors form a major class of antibiotics.

## Reactions
  UDP-N-acetyl-alpha-D-glucosamine => UDP-N-acetyl-3-(1-carboxyvinyl)-D-glucosamine. Phosphoenolpyruvate + UDP-N-acetyl-alpha-D-glucosamine <=> UDP-N-acetyl-3-(1-carboxyvinyl)-D-glucosamine + Orthophosphate (R00660, EC 2.5.1.7). Catalysed by UDP-N-acetylglucosamine 1-carboxyvinyltransferase: murA (AL552_22095).
  UDP-N-acetyl-3-(1-carboxyvinyl)-D-glucosamine => UDP-N-acetylmuramate. UDP-N-acetylmuramate + NAD+ <=> UDP-N-acetyl-3-(1-carboxyvinyl)-D-glucosamine + NADH + H+ (R03191, EC 1.3.1.98). Catalysed by UDP-N-acetylmuramate dehydrogenase: AL552_23530.
  UDP-N-acetylmuramate => UDP-N-acetylmuramoyl-L-alanine. ATP + UDP-N-acetylmuramate + L-Alanine <=> ADP + Orthophosphate + UDP-N-acetylmuramoyl-L-alanine (R03193, EC 6.3.2.8). Catalysed by UDP-N-acetylmuramate--alanine ligase: AL552_10600.
  UDP-N-acetylmuramoyl-L-alanine => UDP-N-acetylmuramoyl-L-alanyl-D-glutamate. ATP + UDP-N-acetylmuramoyl-L-alanine + D-Glutamate <=> ADP + Orthophosphate + UDP-N-acetylmuramoyl-L-alanyl-D-glutamate (R02783, EC 6.3.2.9). Catalysed by UDP-N-acetylmuramoylalanine--D-glutamate ligase: AL552_10585.
  UDP-N-acetylmuramoyl-L-alanyl-gamma-D-glutamyl-L-lysine + D-Alanyl-D-alanine => UDPMurNAc(oyl-L-Ala-D-gamma-Glu-L-Lys-D-Ala-D-Ala). ATP + UDP-N-acetylmuramoyl-L-alanyl-gamma-D-glutamyl-L-lysine + D-Alanyl-D-alanine <=> ADP + Orthophosphate + UDPMurNAc(oyl-L-Ala-D-gamma-Glu-L-Lys-D-Ala-D-Ala) (R04573, EC 6.3.2.10). Catalysed by UDP-N-acetylmuramoyl-tripeptide--D-alanyl-D-alanine ligase: murF (AL552_10575).
  UDPMurNAc(oyl-L-Ala-D-gamma-Glu-L-Lys-D-Ala-D-Ala) + di-trans,poly-cis-Undecaprenyl phosphate => MurAc(oyl-L-Ala-D-gamma-Glu-L-Lys-D-Ala-D-Ala)-diphospho-undecaprenol. UDPMurNAc(oyl-L-Ala-D-gamma-Glu-L-Lys-D-Ala-D-Ala) + di-trans,poly-cis-Undecaprenyl phosphate <=> UMP + MurAc(oyl-L-Ala-D-gamma-Glu-L-Lys-D-Ala-D-Ala)-diphospho-undecaprenol (R05629, EC 2.7.8.13). Catalysed by phospho-N-acetylmuramoyl-pentapeptide-transferase: AL552_10580.
  MurAc(oyl-L-Ala-D-gamma-Glu-L-Lys-D-Ala-D-Ala)-diphospho-undecaprenol => Undecaprenyl-diphospho-N-acetylmuramoyl-(N-acetylglucosamine)-L-alanyl-gamma-D-glutamyl-L-lysyl-D-alanyl-D-alanine. MurAc(oyl-L-Ala-D-gamma-Glu-L-Lys-D-Ala-D-Ala)-diphospho-undecaprenol + UDP-N-acetyl-alpha-D-glucosamine <=> Undecaprenyl-diphospho-N-acetylmuramoyl-(N-acetylglucosamine)-L-alanyl-gamma-D-glutamyl-L-lysyl-D-alanyl-D-alanine + UDP (R05662, EC 2.4.1.227). Catalysed by UDP-N-acetylglucosamine--N-acetylmuramyl-(pentapeptide) pyrophosphoryl-undecaprenol N-acetylglucosamine transferase: murG (AL552_10595).
  UDP-N-acetylmuramoyl-L-alanyl-D-glutamate => UDP-N-acetylmuramoyl-L-alanyl-gamma-D-glutamyl-meso-2,6-diaminopimelate. ATP + UDP-N-acetylmuramoyl-L-alanyl-D-glutamate + meso-2,6-Diaminoheptanedioate <=> ADP + Orthophosphate + UDP-N-acetylmuramoyl-L-alanyl-gamma-D-glutamyl-meso-2,6-diaminopimelate (R02788, EC 6.3.2.13). Catalysed by UDP-N-acetylmuramoyl-L-alanyl-D-glutamate--2,6-diaminopimelate ligase: AL552_10570.
  UDP-N-acetylmuramoyl-L-alanyl-gamma-D-glutamyl-meso-2,6-diaminopimelate + D-Alanyl-D-alanine => UDP-N-acetylmuramoyl-L-alanyl-D-glutamyl-6-carboxy-L-lysyl-D-alanyl-D-alanine. ATP + UDP-N-acetylmuramoyl-L-alanyl-gamma-D-glutamyl-meso-2,6-diaminopimelate + D-Alanyl-D-alanine <=> ADP + Orthophosphate + UDP-N-acetylmuramoyl-L-alanyl-D-glutamyl-6-carboxy-L-lysyl-D-alanyl-D-alanine (R04617, EC 6.3.2.10). Catalysed by UDP-N-acetylmuramoyl-tripeptide--D-alanyl-D-alanine ligase: murF.
  UDP-N-acetylmuramoyl-L-alanyl-D-glutamyl-6-carboxy-L-lysyl-D-alanyl-D-alanine + di-trans,poly-cis-Undecaprenyl phosphate => Undecaprenyl-diphospho-N-acetylmuramoyl-L-alanyl-D-glutamyl-meso-2,6-diaminopimeloyl-D-alanyl-D-alanine. UDP-N-acetylmuramoyl-L-alanyl-D-glutamyl-6-carboxy-L-lysyl-D-alanyl-D-alanine + di-trans,poly-cis-Undecaprenyl phosphate <=> UMP + Undecaprenyl-diphospho-N-acetylmuramoyl-L-alanyl-D-glutamyl-meso-2,6-diaminopimeloyl-D-alanyl-D-alanine (R05630, EC 2.7.8.13). Catalysed by phospho-N-acetylmuramoyl-pentapeptide-transferase: AL552_10580.
  Undecaprenyl-diphospho-N-acetylmuramoyl-L-alanyl-D-glutamyl-meso-2,6-diaminopimeloyl-D-alanyl-D-alanine => Undecaprenyl-diphospho-N-acetylmuramoyl-(N-acetylglucosamine)-L-alanyl-D-glutamyl-meso-2,6-diaminopimeloyl-D-alanyl-D-alanine. Undecaprenyl-diphospho-N-acetylmuramoyl-L-alanyl-D-glutamyl-meso-2,6-diaminopimeloyl-D-alanyl-D-alanine + UDP-N-acetyl-alpha-D-glucosamine <=> Undecaprenyl-diphospho-N-acetylmuramoyl-(N-acetylglucosamine)-L-alanyl-D-glutamyl-meso-2,6-diaminopimeloyl-D-alanyl-D-alanine + UDP (R05032, EC 2.4.1.227). Catalysed by UDP-N-acetylglucosamine--N-acetylmuramyl-(pentapeptide) pyrophosphoryl-undecaprenol N-acetylglucosamine transferase: murG.
  UDP-N-acetyl-3-(1-carboxyvinyl)-D-glucosamine => UDP-N-acetylmuramate. UDP-N-acetylmuramate + NADP+ <=> UDP-N-acetyl-3-(1-carboxyvinyl)-D-glucosamine + NADPH + H+ (R03192, EC 1.3.1.98). Catalysed by UDP-N-acetylmuramate dehydrogenase: AL552_23530.
  D-Alanine <=> D-Alanyl-D-alanine. ATP + 2 D-Alanine <=> ADP + Orthophosphate + D-Alanyl-D-alanine (R01150, EC 6.3.2.4). Catalysed by D-alanine-D-alanine ligase: AL552_07145.
  trans,trans-Farnesyl diphosphate => di-trans,poly-cis-Undecaprenyl diphosphate. trans,trans-Farnesyl diphosphate + 8 Isopentenyl diphosphate <=> di-trans,poly-cis-Undecaprenyl diphosphate + 8 Diphosphate (R06447, EC 2.5.1.31). Catalysed by undecaprenyl diphosphate synthase: AL552_20160.
  di-trans,poly-cis-Undecaprenyl diphosphate => di-trans,poly-cis-Undecaprenyl phosphate. di-trans,poly-cis-Undecaprenyl diphosphate + H2O <=> di-trans,poly-cis-Undecaprenyl phosphate + Orthophosphate (R05627, EC 3.6.1.27). Catalysed by undecaprenyl-diphosphatase: AL552_10355; undecaprenyl-diphosphatase: AL552_10155.

## Other genes on the map
  AL552_03815: monofunctional biosynthetic peptidoglycan transglycosylase [K03814; EC 2.4.99.28]
  AL552_22600: penicillin-sensitive transpeptidase [K05366; EC 2.4.99.28, 3.4.16.4]
  mrcB (AL552_21140): penicillin-binding protein 1B [K05365; EC 2.4.99.28, 3.4.16.4]
  AL552_10590: cell division protein FtsW [K03588; EC 2.4.99.28]
  AL552_03135: rod shape-determining protein RodA [K05837; EC 2.4.99.28]
  AL552_11905: rod shape-determining protein RodA [K05837; EC 2.4.99.28]
  mrdA (AL552_11910): penicillin-binding protein 2 [K05515; EC 3.4.16.4]
  AL552_10565: peptidoglycan glycosyltransferase FtsI [K03587; EC 3.4.16.4]
  AL552_03935: D-alanyl-D-alanine carboxypeptidase [K07258; EC 3.4.16.4]
  AL552_05015: D-alanyl-D-alanine carboxypeptidase [K07258; EC 3.4.16.4]
  AL552_11895: D-alanyl-D-alanine carboxypeptidase [K07258; EC 3.4.16.4]
  AL552_20995: serine-type D-Ala-D-Ala carboxypeptidase [K07259; EC 3.4.16.4, 3.4.21.-]
